One subsystem of EMBL GEMs Pseudonocardia asaccharolytica DSM 44247 NBRC 16224, a genome-scale metabolic model of Pseudonocardia asaccharolytica DSM 44247 NBRC 16224: 33 reactions and 30 genes.
The model file names no subsystems; reactions are grouped by the subsystem or pathway that their identifiers have in BiGG, VMH, KEGG or MetaCyc, so a group may be only a fragment of its pathway.

1. Acetylornithine deacetylase, EC 3.5.1.16
   N2-Acetyl-L-ornithine + H2O -> Acetate + Ornithine  (cytosol)
   Genes: WP_028931163.1

2. Ornithine carbamoyltransferase, EC 2.1.3.3
   Carbamoyl phosphate + Ornithine <-> L-Citrulline + H+ + Phosphate  (cytosol)
   Genes: WP_028931566.1

3. Argininosuccinate synthase, EC 6.3.4.5
   L-Aspartate + ATP + L-Citrulline -> AMP + N(omega)-(L-Arginino)succinate + H+ + Diphosphate  (cytosol)
   Genes: WP_028931564.1

4. Argininosuccinate lyase, EC 4.3.2.1
   N(omega)-(L-Arginino)succinate <-> L-Arginine + Fumarate  (cytosol)
   Genes: WP_028931563.1 or WP_037057866.1

5. Ornithine cyclodeaminase, EC 4.3.1.12
   Ornithine -> Ammonium + L-Proline  (cytosol)
   Genes: WP_028929919.1

6. Proline dehydrogenase, EC 1.5.99.8
   FAD + L-Proline -> 1-Pyrroline-5-carboxylate + FADH2 + H+  (cytosol)
   Genes: WP_028929724.1

7. 1-pyrroline-5-carboxylate dehydrogenase, EC 1.5.1.12
   1-Pyrroline-5-carboxylate + 2 H2O + NAD+ -> L-Glutamate + H+ + NADH  (cytosol)
   Genes: WP_028929504.1

8. N-acetylglutamate synthase, EC 2.3.1.1
   Acetyl-CoA + L-Glutamate -> N-Acetyl-L-glutamate + CoA + H+  (cytosol)
   Genes: WP_028928482.1 or WP_028931570.1

9. Acetylglutamate kinase, EC 2.7.2.8
   N-Acetyl-L-glutamate + ATP -> N-Acetyl-L-glutamyl 5-phosphate + ADP  (cytosol)
   Genes: WP_028931569.1

10. N-acetyl-g-glutamyl-phosphate reductase, EC 1.2.1.38
   N-Acetyl-L-glutamate 5-semialdehyde + NADP+ + Phosphate <-> N-Acetyl-L-glutamyl 5-phosphate + H+ + NADPH  (cytosol)
   Genes: WP_037057824.1

11. Acetylornithine transaminase, EC 2.6.1.11
   N2-Acetyl-L-ornithine + 2-Oxoglutarate <-> N-Acetyl-L-glutamate 5-semialdehyde + L-Glutamate  (cytosol)
   Genes: WP_028931567.1

12. N-acetylornithine deacetylase
   N-Acetyl-L-glutamate 5-semialdehyde + H2O -> Acetate + L-Glutamate 5-semialdehyde  (cytosol)
   Genes: WP_028931163.1

13. L-glutamate 5-semialdehyde dehydratase (spontaneous)
   L-Glutamate 5-semialdehyde -> 1-Pyrroline-5-carboxylate + H+ + H2O  (cytosol)
   Genes: none (spontaneous)

14. Pyrroline-5-carboxylate reductase, EC 1.5.1.2
   1-Pyrroline-5-carboxylate + 2 H+ + NADPH -> NADP+ + L-Proline  (cytosol)
   Genes: WP_028929069.1

15. Pyrroline-5-carboxylate reductase(nadh), EC 1.5.99.8
   1-Pyrroline-5-carboxylate + 2 H+ + NADH -> NAD+ + L-Proline  (cytosol)
   Genes: WP_028929069.1

16. Glutamate 5-kinase, EC 2.7.2.11
   ATP + L-Glutamate -> ADP + L-Glutamate 5-phosphate  (cytosol)
   Genes: WP_028930090.1

17. Glutamate-5-semialdehyde dehydrogenase, EC 1.2.1.41
   L-Glutamate 5-phosphate + H+ + NADPH -> L-Glutamate 5-semialdehyde + NADP+ + Phosphate  (cytosol)
   Genes: WP_051232983.1

18. 2-keto-4-methylthiobutyrate transamination, EC 2.6.1.5, 2.6.1.57
   L-Glutamate + 2-keto-4-methylthiobutyrate -> 2-Oxoglutarate + L-Methionine  (cytosol)
   Genes: WP_051232058.1

19. 4-aminobutyrate transaminase, EC 2.6.1.19
   4-Aminobutanoate + 2-Oxoglutarate -> L-Glutamate + Succinic semialdehyde  (cytosol)
   Genes: WP_028928441.1 or WP_028928478.1 or WP_028929043.1 or WP_028931936.1

20. Succinate-semialdehyde dehydrogenase (NAD), EC 1.2.1.24
   H2O + NAD+ + Succinic semialdehyde -> 2 H+ + NADH + Succinate  (cytosol)
   Genes: WP_028929933.1

21. Succinate-semialdehyde dehydrogenase (NADP), EC 1.2.1.79
   H2O + NADP+ + Succinic semialdehyde -> 2 H+ + NADPH + Succinate  (cytosol)
   Genes: WP_028929933.1

22. Ornithine transaminase, EC 2.6.1.13
   2-Oxoglutarate + Ornithine -> L-Glutamate + L-Glutamate 5-semialdehyde  (cytosol)
   Genes: WP_037057800.1

23. Putrescine Transaminase, EC 2.6.1.82
   2-Oxoglutarate + Putrescine -> 4-Aminobutanal + L-Glutamate  (cytosol)
   Genes: WP_028929043.1

24. Aminobutyraldehyde dehydrogenase, EC 1.2.1.3
   4-Aminobutanal + H2O + NAD+ -> 4-Aminobutanoate + 2 H+ + NADH  (cytosol)
   Genes: WP_028932017.1

25. Ornithine Decarboxylase, EC 4.1.1.17
   H+ + Ornithine -> CO2 + Putrescine  (cytosol)
   Genes: WP_028929930.1

26. Spermidine synthase, EC 2.5.1.16
   S-Adenosylmethioninamine + Putrescine -> 5-Methylthioadenosine + H+ + Spermidine  (cytosol)
   Genes: WP_051232773.1

27. Methylthioadenosine nucleosidase, EC 3.2.2.9
   5-Methylthioadenosine + H2O -> 5-Methylthio-D-ribose + Adenine  (cytosol)

28. 5-methylthioribose kinase, EC 2.7.1.100
   5-Methylthio-D-ribose + ATP -> ADP + H+ + 5-Methylthio-5-deoxy-D-ribose 1-phosphate  (cytosol)
   Genes: WP_051232711.1

29. 5-methylthioribose-1-phosphate isomerase, EC 5.3.1.23
   5-Methylthio-5-deoxy-D-ribose 1-phosphate <-> 5-Methylthio-5-deoxy-D-ribulose 1-phosphate  (cytosol)
   Genes: WP_028929896.1

30. 5-Methylthio-5-deoxy-D-ribulose 1-phosphate dehydratase, EC 4.2.1.109
   5-Methylthio-5-deoxy-D-ribulose 1-phosphate -> H2O + 2,3-diketo-5-methylthio-1-phosphopentane  (cytosol)

31. 2,3-diketo-5-methylthio-1-phosphopentane degradation reaction
   3 H2O + 2 NAD+ + 2,3-diketo-5-methylthio-1-phosphopentane -> Formate + 4 H+ + 2 NADH + Phosphate + 2-keto-4-methylthiobutyrate  (cytosol)

32. Adenosylmethionine decarboxylase, EC 4.1.1.50
   S-Adenosyl-L-methionine + H+ -> S-Adenosylmethioninamine + CO2  (cytosol)
   Genes: WP_051232773.1

33. Carbamoyl-phosphate synthase (glutamine-hydrolysing), EC 6.3.5.5
   2 ATP + L-Glutamine + H2O + Bicarbonate -> 2 ADP + Carbamoyl phosphate + L-Glutamate + 2 H+ + Phosphate  (cytosol)
   Genes: WP_028930024.1 or WP_051232765.1

Subsystem: Arginine and proline metabolism